# Glycerolipid metabolism - Nitrosospira lacus
KEGG pathway nlc00561
Organism: Nitrosospira lacus (Prokaryotes > Bacteria > Betaproteobacteria > Nitrosospira)
Genes are placed on KEGG's reference pathway by orthology. The organism may not use every step.
Class: Metabolism > Lipid metabolism

[Acylglycerol degradation (module M00098, partly present)]
1. Triacylglycerol => 1,2-Diacyl-sn-glycerol. Triacylglycerol + H2O <=> 1,2-Diacyl-sn-glycerol + Fatty acid (R02250, EC 3.1.1.3). Catalysed by triacylglycerol lipase: EBAPG3_006575.
2. 1,2-Diacyl-sn-glycerol => 1-Acylglycerol. 1,2-Diacyl-sn-glycerol + H2O <=> 1-Acylglycerol + Fatty acid (R02687, EC 3.1.1.3). Catalysed by triacylglycerol lipase: EBAPG3_006575.
3. 1-Acylglycerol => Glycerol. Reaction R01351. No gene is listed for this step.

[Further reactions]
- 1-Acyl-sn-glycerol 3-phosphate => Phosphatidate. Phosphatidate + CoA <=> 1-Acyl-sn-glycerol 3-phosphate + Acyl-CoA (R02241, EC 2.3.1.51). Catalysed by 1-acyl-sn-glycerol-3-phosphate acyltransferase: EBAPG3_004875, EBAPG3_001695.
- Glycerol => sn-Glycerol 3-phosphate. ATP + Glycerol <=> ADP + sn-Glycerol 3-phosphate (R00847, EC 2.7.1.30). Catalysed by glycerol kinase: glpK (EBAPG3_013250).
- Acyl phosphate + sn-Glycerol 3-phosphate => 1-Acyl-sn-glycerol 3-phosphate. Acyl phosphate + sn-Glycerol 3-phosphate <=> 1-Acyl-sn-glycerol 3-phosphate + Orthophosphate (R12241, EC 2.3.1.275). Catalysed by acyl phosphate:glycerol-3-phosphate acyltransferase: EBAPG3_013325.
- 1,2-Diacyl-sn-glycerol => Phosphatidate. ATP + 1,2-Diacyl-sn-glycerol <=> ADP + Phosphatidate (R02240, EC 2.7.1.107). Catalysed by diacylglycerol kinase (ATP): EBAPG3_004130.
- D-Glyceraldehyde <=> D-Glycerate. D-Glyceraldehyde + NAD+ + H2O <=> D-Glycerate + NADH + H+ (R01752, EC 1.2.1.3). Catalysed by aldehyde dehydrogenase (NAD+): EBAPG3_008575.
- D-Glycerate => 2-Phospho-D-glycerate. D-Glycerate + ATP <=> 2-Phospho-D-glycerate + ADP (R08572, EC 2.7.1.165). Catalysed by glycerate 2-kinase: EBAPG3_014285.
- Acyl-[acyl-carrier protein] => Acyl phosphate. Acyl-[acyl-carrier protein] + Orthophosphate <=> Acyl phosphate + Acyl-carrier protein (R12240, EC 2.3.1.274). Catalysed by phosphate acyltransferase: EBAPG3_012620.
